# Dca42622 targets

Organism: Dianthus caryophyllus
Source: PlantRegMap
Method: promoter scan with the factor's binding motif, no further support

Genes with the motif in their promoter (1419):
Dca10061, Dca10122, Dca10143, Dca10280, Dca10330, Dca104, Dca10400, Dca10470, Dca10488, Dca10561, Dca10577, Dca10590, Dca10609, Dca10652, Dca10655, Dca1066, Dca10688, Dca10770, Dca10835, Dca10837, Dca10848, Dca10865, Dca10877, Dca10987, Dca11033,
Dca11043, Dca11180, Dca11190, Dca11236, Dca11262, Dca1127, Dca11306, Dca11313, Dca11315, Dca11317, Dca1143, Dca11432, Dca11460, Dca1152, Dca11526, Dca11663, Dca11755, Dca11798, Dca1189, Dca11912, Dca11933, Dca11946, Dca12045, Dca12091, Dca12132,
Dca12161, Dca12239, Dca12268, Dca12278, Dca12336, Dca12536, Dca127, Dca12718, Dca12759, Dca12821, Dca12849, Dca12850, Dca12851, Dca12854, Dca12879, Dca12905, Dca12928, Dca12931, Dca12936, Dca12987, Dca13019, Dca13027, Dca13076, Dca13081, Dca13170,
Dca13176, Dca13199, Dca13203, Dca13233, Dca13277, Dca13279, Dca13332, Dca13443, Dca13464, Dca13552, Dca1364, Dca13648, Dca13666, Dca13729, Dca13751, Dca1383, Dca13883, Dca13997, Dca14083, Dca14209, Dca14361, Dca14369, Dca14397, Dca14423, Dca14442,
Dca14480, Dca14534, Dca14562, Dca14598, Dca14608, Dca14632, Dca14638, Dca1464, Dca14695, Dca14739, Dca14781, Dca14852, Dca14889, Dca14935, Dca14951, Dca1504, Dca15248, Dca15296, Dca15297, Dca15328, Dca15428, Dca15443, Dca15449, Dca1557, Dca15597,
Dca15658, Dca15788, Dca15867, Dca15907, Dca15922, Dca15924, Dca16088, Dca16254, Dca16301, Dca16369, Dca16464, Dca16491, Dca16550, Dca16869, Dca16902, Dca16912, Dca16934, Dca16951, Dca17008, Dca17062, Dca17064, Dca17265, Dca17272, Dca17317, Dca17329,
Dca17363, Dca17416, Dca17418, Dca17453, Dca17464, Dca17500, Dca17572, Dca17573, Dca17606, Dca17666, Dca1770, Dca17747, Dca17773, Dca17853, Dca17931, Dca17949, Dca18035, Dca18117, Dca18172, Dca18215, Dca18276, Dca18277, Dca18302, Dca18321, Dca1838,
Dca1840, Dca18461, Dca1848, Dca18552, Dca18562, Dca18599, Dca18617, Dca18634, Dca18744, Dca18843, Dca18887, Dca18925, Dca18959, Dca18979, Dca18997, Dca19003, Dca19067, Dca19072, Dca19103, Dca19105, Dca19118, Dca1912, Dca19122, Dca19123, Dca19148,
Dca19173, Dca19189, Dca19243, Dca19265, Dca19272, Dca19280, Dca19291, Dca19314, Dca19322, Dca1938, Dca19407, Dca19419, Dca19421, Dca19426, Dca19466, Dca19479, Dca19529, Dca19538, Dca19555, Dca19611, Dca19709, Dca19745, Dca19763, Dca19809, Dca19812,
Dca19883, Dca19903, Dca19962, Dca19968, Dca19994, Dca20019, Dca20023, Dca20125, Dca20129, Dca20130, Dca20131, Dca20189, Dca20212, Dca20213, Dca20280, Dca20356, Dca20373, Dca20417, Dca20443, Dca20474, Dca20496, Dca20521, Dca20597, Dca2067, Dca20736,
Dca20824, Dca20829, Dca20836, Dca2086, Dca20891, Dca20919, Dca20951, Dca20959, Dca21006, Dca21042, Dca21177, Dca21210, Dca21225, Dca21230, Dca21383, Dca21389, Dca21408, Dca21434, Dca21477, Dca21638, Dca21639, Dca21672, Dca21693, Dca21705, Dca2174,
Dca21754, Dca21755, Dca21758, Dca21784, Dca21789, Dca21877, Dca21887, Dca21905, Dca21917, Dca21929, Dca22125, Dca22147, Dca2220, Dca22208, Dca22246, Dca22264, Dca22298, Dca22326, Dca22372, Dca22532, Dca22533, Dca22565, Dca22614, Dca22647, Dca22662,
Dca22667, Dca22686, Dca22759, Dca2288, Dca22904, Dca22922, Dca23034, Dca23037, Dca2304, Dca23096, Dca23102, Dca23103, Dca2316, Dca23166, Dca23192, Dca23193, Dca23215, Dca23252, Dca23275, Dca23335, Dca23366, Dca23435, Dca23460, Dca23512, Dca23517,
Dca23574, Dca23600, Dca2361, Dca23648, Dca23658, Dca23673, Dca23745, Dca23828, Dca23848, Dca23859, Dca2387, Dca23878, Dca2390, Dca23944, Dca23945, Dca23972, Dca23983, Dca24000, Dca2402, Dca24134, Dca24143, Dca24148, Dca24180, Dca24300, Dca24309,
Dca24315, Dca24400, Dca24402, Dca24435, Dca24484, Dca24528, Dca24668, Dca247, Dca24915, Dca24923, Dca24941, Dca25003, Dca25028, Dca25057, Dca25084, Dca25104, Dca25148, Dca2515, Dca2516, Dca25178, Dca25263, Dca25278, Dca25355, Dca25359, Dca25566,
Dca25663, Dca2567, Dca2569, Dca25727, Dca25755, Dca25762, Dca25802, Dca25816, Dca25839, Dca26124, Dca26166, Dca26167, Dca26222, Dca26268, Dca26292, Dca26313, Dca26334, Dca26407, Dca26487, Dca26497, Dca2664, Dca26682, Dca26753, Dca26801, Dca26833,
Dca2690, Dca26928, Dca26952, Dca26986, Dca27025, Dca27026, Dca27059, Dca27152, Dca27159, Dca27196, Dca27277, Dca27337, Dca2735, Dca27388, Dca27448, Dca27478, Dca27544, Dca27547, Dca27571, Dca27589, Dca27599, Dca27687, Dca27694, Dca27721, Dca27806,
Dca27807, Dca27846, Dca27885, Dca27911, Dca27974, Dca27982, Dca27990, Dca27992, Dca28049, Dca2806, Dca28116, Dca28325, Dca28364, Dca28365, Dca28439, Dca28499, Dca28606, Dca28644, Dca28645, Dca2868, Dca28703, Dca28714, Dca28776, Dca28828, Dca2884,
Dca28986, Dca29001, Dca29005, Dca29015, Dca29062, Dca29092, Dca29177, Dca29240, Dca29259, Dca2928, Dca29299, Dca29383, Dca29401, Dca29458, Dca29463, Dca29487, Dca29508, Dca29516, Dca29520, Dca29563, Dca29565, Dca29583, Dca29720, Dca29735, Dca29750,
Dca29848, Dca29886, Dca29912, Dca29939, Dca2995, Dca29996, Dca3, Dca30006, Dca30111, Dca30118, Dca30133, Dca3019, Dca30230, Dca30358, Dca3041, Dca30465, Dca30481, Dca30520, Dca30609, Dca30615, Dca30626, Dca30639, Dca30641, Dca30648, Dca30708,
Dca3073, Dca30737, Dca30740, Dca30744, Dca30797, Dca30799, Dca30808, Dca30819, Dca3084, Dca30902, Dca30907, Dca30940, Dca30941, Dca30992, Dca31044, Dca31071, Dca31076, Dca31127, Dca31179, Dca31191, Dca31285, Dca31307, Dca3135, Dca31383, Dca31408,
Dca31424, Dca31450, Dca31519, Dca31615, Dca31618, Dca31660, Dca31763, Dca31826, Dca31871, Dca31926, Dca32056, Dca32146, Dca32262, Dca3235, Dca32366, Dca32438, Dca32457, Dca32523, Dca3253, Dca32561, Dca32562, Dca32567, Dca32587, Dca32630, Dca32695,
Dca3278, Dca32830, Dca32893, Dca32916, Dca32917, Dca32918, Dca32953, Dca32954, Dca32964, Dca32974, Dca32978, Dca3311, Dca33111, Dca33164, Dca33216, Dca3323, Dca33247, Dca33310, Dca33419, Dca33442, Dca33591, Dca33592, Dca33700, Dca33704, Dca33708,
Dca33710, Dca33717, Dca33749, Dca33770, Dca33821, Dca33870, Dca3388, Dca3389, Dca3396, Dca34046, Dca34050, Dca34077, Dca34105, Dca34115, Dca34116, Dca34117, Dca34185, Dca34186, Dca34259, Dca34290, Dca34297, Dca34426, Dca34427, Dca34477, Dca3462,
Dca34648, Dca34719, Dca34736, Dca34742, Dca34817, Dca34828, Dca34848, Dca34854, Dca34861, Dca34864, Dca34895, Dca34900, Dca34978, Dca3498, Dca35052, Dca35128, Dca35156, Dca352, Dca35226, Dca35231, Dca35245, Dca35276, Dca35380, Dca35515, Dca35528,
Dca35594, Dca35795, Dca35804, Dca35834, Dca35854, Dca35989, Dca36010, Dca36012, Dca36041, Dca36114, Dca36197, Dca36198, Dca36242, Dca36343, Dca36344, Dca36478, Dca36557, Dca36617, Dca36620, Dca36662, Dca36698, Dca36787, Dca36839, Dca36881, Dca36883,
Dca36887, Dca36925, Dca36958, Dca36980, Dca37034, Dca37080, Dca37108, Dca37138, Dca37139, Dca37189, Dca37194, Dca37266, Dca373, Dca37324, Dca3734, Dca37348, Dca3737, Dca37419, Dca37494, Dca37501, Dca37508, Dca37530, Dca37545, Dca37642, Dca37650,
Dca37680, Dca3769, Dca37717, Dca3772, Dca3775, Dca37765, Dca37800, Dca3781, Dca37861, Dca37962, Dca38001, Dca38065, Dca38088, Dca38094, Dca38112, Dca38121, Dca3815, Dca3824, Dca38245, Dca38257, Dca38450, Dca38495, Dca38649, Dca38724, Dca38734,
Dca38821, Dca38918, Dca38976, Dca39008, Dca39031, Dca39059, Dca3910, Dca39179, Dca39207, Dca39225, Dca39239, Dca39245, Dca39249, Dca39378, Dca39386, Dca39536, Dca39542, Dca39658, Dca39668, Dca3971, Dca39719, Dca39795, Dca39880, Dca39989, Dca39991,
Dca400, Dca40002, Dca40026, Dca40074, Dca40218, Dca40289, Dca40292, Dca40293, Dca40309, Dca4034, Dca40351, Dca40370, Dca40384, Dca4040, Dca40455, Dca40499, Dca40579, Dca40619, Dca40709, Dca4076, Dca40802, Dca40805, Dca40806, Dca40813, Dca40816,
Dca40874, Dca40875, Dca4095, Dca40958, Dca40980, Dca41059, Dca41094, Dca41133, Dca41198, Dca41257, Dca41258, Dca41282, Dca41375, Dca41413, Dca41421, Dca41453, Dca41503, Dca41598, Dca41862, Dca41879, Dca41906, Dca42024, Dca42026, Dca4212, Dca42151,
Dca42162, Dca42185, Dca42250, Dca42282, Dca42287, Dca42305, Dca42342, Dca42398, Dca42422, Dca42426, Dca425, Dca42556, Dca426, Dca42647, Dca42671, Dca42788, Dca42905, Dca42945, Dca42955, Dca42962, Dca42991, Dca42997, Dca43010, Dca43059, Dca43104,
Dca4311, Dca43143, Dca43209, Dca43210, Dca4325, Dca4326, Dca43271, Dca43286, Dca43288, Dca43302, Dca43303, Dca43305, Dca43306, Dca43404, Dca43435, Dca43437, Dca43472, Dca43518, Dca4354, Dca43577, Dca43595, Dca43599, Dca4360, Dca43604, Dca43688,
Dca4370, Dca43737, Dca4374, Dca43757, Dca4377, Dca43789, Dca43840, Dca43858, Dca43865, Dca43880, Dca4390, Dca44033, Dca44108, Dca44164, Dca44165, Dca44173, Dca44175, Dca44178, Dca44214, Dca44216, Dca4427, Dca4428, Dca44285, Dca4429, Dca44292,
Dca44345, Dca44360, Dca44364, Dca44395, Dca44408, Dca44479, Dca4449, Dca4464, Dca44641, Dca44669, Dca44745, Dca44750, Dca44811, Dca44814, Dca44861, Dca44871, Dca44901, Dca44929, Dca44954, Dca44984, Dca45010, Dca45033, Dca45115, Dca45164, Dca45166,
Dca45187, Dca45190, Dca45202, Dca45215, Dca45290, Dca4533, Dca45334, Dca45340, Dca45388, Dca45453, Dca45454, Dca45455, Dca45516, Dca45534, Dca45572, Dca45722, Dca45775, Dca4589, Dca45923, Dca45933, Dca46051, Dca46075, Dca46178, Dca4622, Dca46226,
Dca46227, Dca46246, Dca46251, Dca46258, Dca46288, Dca46304, Dca46335, Dca46394, Dca46475, Dca46499, Dca46535, Dca46558, Dca46646, Dca46676, Dca46748, Dca46756, Dca46762, Dca4684, Dca46860, Dca46910, Dca46970, Dca47, Dca47039, Dca47047, Dca47062,
Dca4712, Dca47168, Dca47193, Dca47238, Dca4734, Dca47343, Dca47345, Dca47362, Dca47363, Dca47415, Dca47450, Dca4748, Dca47497, Dca47502, Dca47516, Dca47550, Dca47560, Dca47561, Dca47567, Dca47595, Dca4765, Dca47699, Dca47751, Dca47762, Dca47763,
Dca47784, Dca47835, Dca47901, Dca4791, Dca47916, Dca47917, Dca47977, Dca48007, Dca48010, Dca48035, Dca48037, Dca48154, Dca48249, Dca48258, Dca4827, Dca48274, Dca48297, Dca48300, Dca48338, Dca48553, Dca48599, Dca48651, Dca48680, Dca48711, Dca4872,
Dca48725, Dca48785, Dca48806, Dca4881, Dca48914, Dca48982, Dca49041, Dca49071, Dca49077, Dca49157, Dca49185, Dca49199, Dca49231, Dca4925, Dca49376, Dca49404, Dca4944, Dca49446, Dca49454, Dca49543, Dca49547, Dca49551, Dca49552, Dca49561, Dca4957,
Dca49589, Dca49590, Dca49674, Dca49812, Dca49925, Dca49968, Dca50012, Dca50022, Dca50024, Dca50031, Dca50061, Dca50066, Dca50079, Dca50117, Dca50134, Dca50184, Dca50188, Dca50239, Dca50286, Dca50296, Dca50297, Dca50298, Dca503, Dca50300, Dca50345,
Dca50359, Dca50517, Dca50589, Dca50680, Dca5069, Dca50695, Dca5070, Dca50781, Dca50828, Dca50885, Dca50897, Dca50901, Dca50930, Dca50992, Dca51031, Dca51146, Dca51197, Dca5123, Dca51379, Dca51406, Dca51422, Dca51602, Dca51628, Dca51662, Dca51680,
Dca51764, Dca51851, Dca51897, Dca51939, Dca51977, Dca5198, Dca52072, Dca52115, Dca52170, Dca52409, Dca52412, Dca52449, Dca52463, Dca52502, Dca52546, Dca5258, Dca52626, Dca5268, Dca52684, Dca52756, Dca52801, Dca52811, Dca52860, Dca52898, Dca52903,
Dca52931, Dca52932, Dca52944, Dca53014, Dca53021, Dca531, Dca53175, Dca53195, Dca53200, Dca53207, Dca53212, Dca53248, Dca53340, Dca53392, Dca53395, Dca53440, Dca53479, Dca5350, Dca53699, Dca53760, Dca5380, Dca53896, Dca53987, Dca53997, Dca54017,
Dca54139, Dca54160, Dca54177, Dca54225, Dca54254, Dca54283, Dca54310, Dca54340, Dca54424, Dca54451, Dca54584, Dca54655, Dca5472, Dca54809, Dca54860, Dca54886, Dca54927, Dca54958, Dca54987, Dca5499, Dca55080, Dca55101, Dca55179, Dca55199, Dca55223,
Dca55224, Dca55279, Dca55281, Dca55292, Dca55342, Dca55394, Dca55427, Dca55439, Dca55473, Dca5551, Dca55510, Dca55540, Dca55551, Dca55555, Dca55592, Dca55601, Dca55604, Dca55606, Dca55630, Dca55691, Dca55718, Dca55727, Dca55748, Dca5575, Dca55763,
Dca55765, Dca55766, Dca55769, Dca55785, Dca55900, Dca55907, Dca55914, Dca55916, Dca5593, Dca55942, Dca55953, Dca56056, Dca5616, Dca56170, Dca56248, Dca5625, Dca56274, Dca56311, Dca56385, Dca5647, Dca5651, Dca5652, Dca56526, Dca5653, Dca56549,
Dca56574, Dca56583, Dca56617, Dca5662, Dca56678, Dca56694, Dca56710, Dca5672, Dca56735, Dca56821, Dca56906, Dca56934, Dca56960, Dca57028, Dca57063, Dca57066, Dca57091, Dca57104, Dca57135, Dca57196, Dca57200, Dca57202, Dca57315, Dca57349, Dca57374,
Dca57475, Dca57477, Dca57541, Dca57575, Dca57637, Dca57685, Dca57700, Dca57705, Dca57730, Dca57769, Dca5780, Dca57896, Dca57897, Dca5791, Dca57932, Dca5799, Dca58049, Dca58059, Dca58066, Dca58118, Dca58119, Dca58120, Dca58145, Dca58187, Dca58240,
Dca58269, Dca58296, Dca58437, Dca58463, Dca58509, Dca58542, Dca58552, Dca58553, Dca58583, Dca58637, Dca58639, Dca58646, Dca58654, Dca58673, Dca58694, Dca58756, Dca58763, Dca58800, Dca58814, Dca58816, Dca58855, Dca58876, Dca58887, Dca58896, Dca58940,
Dca58977, Dca58978, Dca59039, Dca59074, Dca59092, Dca59111, Dca59153, Dca59173, Dca59250, Dca59271, Dca59353, Dca59359, Dca59530, Dca59549, Dca59719, Dca59778, Dca59958, Dca59964, Dca59974, Dca60009, Dca60033, Dca60128, Dca60136, Dca60174, Dca60202,
Dca60217, Dca6022, Dca60227, Dca60260, Dca60313, Dca60342, Dca60439, Dca60445, Dca60512, Dca60577, Dca60602, Dca60655, Dca60769, Dca60799, Dca60892, Dca60905, Dca61118, Dca61146, Dca61151, Dca61200, Dca61202, Dca6132, Dca61334, Dca61338, Dca61426,
Dca61496, Dca61559, Dca61574, Dca61598, Dca61599, Dca61605, Dca61607, Dca6161, Dca61618, Dca61634, Dca6170, Dca61731, Dca61792, Dca61821, Dca61906, Dca61935, Dca62087, Dca62092, Dca6211, Dca62128, Dca62145, Dca62160, Dca62254, Dca62305, Dca62324,
Dca62345, Dca62346, Dca62387, Dca62429, Dca62543, Dca62564, Dca6378, Dca6413, Dca6427, Dca6505, Dca6530, Dca654, Dca6595, Dca6603, Dca6604, Dca666, Dca6669, Dca6712, Dca6760, Dca6799, Dca6827, Dca6870, Dca6939, Dca711, Dca712,
Dca7158, Dca7189, Dca720, Dca7284, Dca730, Dca7331, Dca7378, Dca7385, Dca7402, Dca7432, Dca7450, Dca7479, Dca751, Dca7522, Dca7551, Dca7587, Dca7619, Dca7666, Dca7717, Dca7740, Dca7749, Dca7774, Dca7798, Dca7814, Dca7826,
Dca7994, Dca8004, Dca8011, Dca8055, Dca8375, Dca8383, Dca8388, Dca8494, Dca8537, Dca8546, Dca871, Dca8724, Dca8738, Dca8796, Dca8870, Dca8872, Dca8898, Dca8909, Dca8971, Dca8974, Dca9117, Dca9301, Dca9309, Dca9332, Dca9348,
Dca9353, Dca9421, Dca9458, Dca9464, Dca9467, Dca9524, Dca959, Dca9657, Dca9686, Dca97, Dca9742, Dca9784, Dca9794, Dca9795, Dca9819, Dca9841, Dca9880, Dca989, Dca9923
